EMBL GEMs Hydrogenophaga intermedia S1: Methylglyoxal Metabolism
Organism: Hydrogenophaga intermedia S1
4 reactions and 5 genes.
The model file names no subsystems; reactions are grouped by the subsystem or pathway that their identifiers have in BiGG, VMH, KEGG or MetaCyc, so a group may be only a fragment of its pathway.

1. Methylglyoxal synthase, EC 4.2.3.3
   Dihydroxyacetone phosphate → Methylglyoxal + Phosphate  (cytosol)
   Genes: none (spontaneous)

2. Aldose reductase (methylglyoxal), EC 1.1.1.-
   H+ + Methylglyoxal + NADPH → Acetol + NADP+  (cytosol)
   Genes: WP_009517987.1 or WP_009518925.1

3. Lactoylglutathione lyase, EC 4.4.1.5
   Reduced glutathione + Methylglyoxal → (R)-S-Lactoylglutathione  (cytosol)
   Genes: WP_035623004.1

4. Hydroxyacylglutathione hydrolase, EC 3.1.2.6
   H2O + (R)-S-Lactoylglutathione → Reduced glutathione + H+ + D-Lactate  (cytosol)
   Genes: WP_009519094.1 or WP_009520496.1